Organism: Anopheles culicifacies. Proteins placed by automatic annotation (unreviewed entries).

Other members. Genes: ACUA023237 (A0A182MPK2)

Pathway: protein lipoylation via exogenous pathway (protein modification) in Anopheles culicifacies.
